FoF1-type ATP synthase in Marinobacter nauticus ATCC 49840

Genome GCF_000284615.1 (Gammaproteobacteria); 8 of 12 orthologous groups present.

- AtpA, FoF1-type ATP synthase, alpha subunit (COG0056; EC 7.1.2.2): MARHY_RS18235 (WP_011787278.1, 514 aa)
- AtpD, FoF1-type ATP synthase, beta subunit (COG0055; EC 7.1.2.2): MARHY_RS18225 (WP_011787276.1, 464 aa)
- AtpG, FoF1-type ATP synthase, gamma subunit (COG0224; EC 7.1.2.2): MARHY_RS18230 (WP_011787277.1, 287 aa)
- AtpH, FoF1-type ATP synthase, delta subunit (COG0712; EC 7.1.2.2): MARHY_RS18240 (WP_011787279.1, 178 aa)
- AtpC, FoF1-type ATP synthase, epsilon subunit (COG0355; EC 7.1.2.2): MARHY_RS18220 (WP_014423136.1, 140 aa)
- AtpB, FoF1-type ATP synthase, membrane subunit a (COG0356; EC 7.1.2.2): MARHY_RS18255 (WP_011787282.1, 284 aa)
- AtpF, FoF1-type ATP synthase, membrane subunit b or b' (COG0711; EC 7.1.2.2): MARHY_RS18245 (WP_011787280.1, 156 aa)
- AtpI, FoF1-type ATP synthase accessory protein AtpI (COG3312; EC 7.1.2.2): MARHY_RS18260 (WP_022992613.1, 110 aa)
Not found in this genome: AtpE (COG0636), AtpZ (COG5336), Atp1 (COG5756), AtpR (COG5757)
